GMP biosynthesis via salvage pathway in Shewanella frigidimarina NCIMB 400

Class: Purine metabolism. Proteins placed by automatic annotation (unreviewed entries).

Member: inosine kinase (EC 2.7.1.73). Genes: gsk (Sfri_1541, Q084C3)
  inosine + ATP = IMP + ADP + H(+) [RHEA:21140]
  guanosine + ATP = GMP + ADP + H(+) [RHEA:27710]
